Organism: Populus trichocarpa
Source: MapMan bin assignment (PLAZA 5.0)

Genes assigned to this bin (6):
LOC7468125, LOC7492403, LOC7458500, LOC7462529, LOC7455830, LOC7484763

MapMan bin: Cell wall organisation > cell wall proteins > hydroxyproline-rich glycoprotein activities > arabinogalactan-protein activities > arabinogalactan protein glycosylation > hydroxyproline O-galactosyltransferase (GALT)
Identifier: 21.4.1.1.5.1
Parent bin: Cell wall organisation > cell wall proteins > hydroxyproline-rich glycoprotein activities > arabinogalactan-protein activities > arabinogalactan protein glycosylation
